Organism: Jejuia pallidilutea. Proteins placed by automatic annotation (unreviewed entries).

Member: 6-carboxytetrahydropterin synthase (EC 4.1.2.50). Genes: JCM19538_1930 (A0A090VZ89), JCM19538_1571 (A0A090WL15)
  7,8-dihydroneopterin 3'-triphosphate + H2O = 6-carboxy-5,6,7,8-tetrahydropterin + triphosphate + acetaldehyde + 2 H(+) [RHEA:27966]
Member: 7-carboxy-7-deazaguanine synthase (EC 4.3.99.3). Genes: queE (JCM19538_900, A0A090WGA6)
  6-carboxy-5,6,7,8-tetrahydropterin + H(+) = 7-carboxy-7-carbaguanine + NH4(+) [RHEA:27974]

Pathway: 7-cyano-7-deazaguanine biosynthesis (purine metabolism) in Jejuia pallidilutea.
